Protein lipoylation via endogenous pathway in Plasticicumulans lactativorans

Class: Protein modification. Proteins placed by automatic annotation (unreviewed entries).

Sub-pathway: protein N(6)-(lipoyl)lysine from octanoyl-[acyl-carrier-protein]
Step 1 of 2: lipoyl(octanoyl) transferase (EC 2.3.1.181). Genes: lipB (EV699_12254, A0A4R2L4W1)
  octanoyl-[ACP] + L-lysyl-[protein] = N(6)-octanoyl-L-lysyl-[protein] + holo-[ACP] + H(+) [RHEA:17665]
